Organism: Chondrus crispus
Source: MapMan bin assignment (Mercator4 X4, Ensembl Plants 39)

Genes assigned to this bin (1):
- CHC_T00003644001 (hypothetical protein)

MapMan bin: RNA biosynthesis > DNA-dependent RNA polymerase (Pol) complexes > regulatory subunits > subunit 6
Identifier: 15.1.6.4
Parent bin: RNA biosynthesis > DNA-dependent RNA polymerase (Pol) complexes > regulatory subunits
